Organism: Avicennia marina
Source: MapMan bin assignment (PLAZA 5.0)

Genes assigned to this bin (1):
- MSTRG.20468

MapMan bin: Chromatin organisation > post-translational histone modification > histone lysine methylation > COMPASS histone trimethylation complex > component RBL
Identifier: 12.3.3.1.2
Parent bin: Chromatin organisation > post-translational histone modification > histone lysine methylation > COMPASS histone trimethylation complex
